Histidine metabolism in Phascolarctobacterium faecium DSM 14760
Subsystem of AGORA2 Phascolarctobacterium faecium DSM 14760, a genome-scale metabolic model of Phascolarctobacterium faecium DSM 14760, version 2.01. It holds 11 reactions and 11 genes.
Reactions are grouped by the subsystem they have in other AGORA2 strains.

1. ATP phosphoribosyltransferase (ATPPRT), EC 2.4.2.17
   ATP + 5-Phospho-alpha-D-ribose 1-diphosphate -> Diphosphate + 1-(5-Phosphoribosyl)-ATP  (cytoplasm)
   Genes: C8D73_RS08795 or (unknown gene and C8D73_RS08790)

2. phosphoribosyl-ATP pyrophosphatase (PRATPP), EC 3.6.1.31
   H2O + 1-(5-Phosphoribosyl)-ATP -> H+ + Diphosphate + 1-(5-Phosphoribosyl)-AMP  (cytoplasm)
   Genes: C8D73_RS08830 and C8D73_RS08830

3. phosphoribosyl-AMP cyclohydrolase (PRAMPC), EC 3.5.4.19
   H2O + 1-(5-Phosphoribosyl)-AMP -> 1-(5-Phosphoribosyl)-5-[(5-phosphoribosylamino)methylideneamino]imidazole-4-carboxamide  (cytoplasm)
   Genes: C8D73_RS08830 and C8D73_RS08830

4. 1-(5-phosphoribosyl)-5-[(5-phosphoribosylamino)methylideneamino)imidazole-4-carboxamide isomerase (PRMICI), EC 5.3.1.16
   1-(5-Phosphoribosyl)-5-[(5-phosphoribosylamino)methylideneamino]imidazole-4-carboxamide <-> 5-[(5-phospho-1-deoxyribulos-1-ylamino)methylideneamino]-1-(5-phosphoribosyl)imidazole-4-carboxamide  (cytoplasm)
   Genes: C8D73_RS08820

5. Imidazole-glycerol-3-phosphate synthase (IG3PS), EC 2.4.2.-
   L-glutamine + 5-[(5-phospho-1-deoxyribulos-1-ylamino)methylideneamino]-1-(5-phosphoribosyl)imidazole-4-carboxamide -> 5-Amino-1-(5-Phospho-D-ribosyl)imidazole-4-carboxamide + D-erythro-1-(Imidazol-4-yl)glycerol 3-phosphate + L-glutamate + H+  (cytoplasm)
   Genes: C8D73_RS08825 and C8D73_RS08815

6. imidazoleglycerol-phosphate dehydratase (IGPDH), EC 4.2.1.19
   D-erythro-1-(Imidazol-4-yl)glycerol 3-phosphate -> H2O + 3-(Imidazol-4-yl)-2-oxopropyl phosphate  (cytoplasm)
   Genes: C8D73_RS08810

7. Histidinol-phosphate aminotransferase (EC 2.6.1.9) (HSTPTr)
   2-Oxoglutarate + L-Histidinol phosphate <-> L-glutamate + 3-(Imidazol-4-yl)-2-oxopropyl phosphate  (cytoplasm)
   Genes: C8D73_RS08805 and unknown gene

8. histidinol-phosphatase (HISTP), EC 3.1.3.15
   H2O + L-Histidinol phosphate -> L-Histidinol + phosphate  (cytoplasm)
   Genes: C8D73_RS05745

9. L-histidinol:NAD+ oxidoreductase (HISTDOX)
   L-Histidinol + NAD+ <-> H+ + L-Histidinal + NADH  (cytoplasm)
   Genes: C8D73_RS08800

10. L-histidinal:NAD+ oxidoreductase (HISTLOX)
   H2O + L-Histidinal + NAD+ -> 2 H+ + L-histidine + NADH  (cytoplasm)
   Genes: C8D73_RS08800

11. iad[c] amidohydrolase (INHINDH), EC 3.5.1.4
   H2O + Indole-3-acetamide -> indole-3-acetate + Ammonium  (cytoplasm)
   Genes: C8D73_RS10190

Genes: C8D73_RS08795, C8D73_RS08790, C8D73_RS08800, C8D73_RS05745, C8D73_RS08805, C8D73_RS08825, C8D73_RS08815, C8D73_RS08810, C8D73_RS10190, C8D73_RS08830, C8D73_RS08820